Pathway: Tyrosine metabolism - Cyprinodon tularosa (White Sands pupfish)
KEGG pathway ctul00350
Organism: Cyprinodon tularosa (White Sands pupfish) (Eukaryotes > Animals > Fishes > other Teleostei)
Projected from a reference pathway through KEGG orthologs, so not all of it need apply to this organism.
Class: Metabolism > Amino acid metabolism

[Tyrosine degradation, tyrosine => homogentisate (module M00044, complete in this genome)]
Step 1: L-Tyrosine => 3-(4-Hydroxyphenyl)pyruvate. L-Tyrosine + 2-Oxoglutarate <=> 3-(4-Hydroxyphenyl)pyruvate + L-Glutamate (R00734, EC 2.6.1.1, 2.6.1.5). Catalysed by tyrosine aminotransferase: tat (119789188); aspartate aminotransferase, cytoplasmic: got1 (119790716), 119773780; aspartate aminotransferase, mitochondrial: got2b (119798956). Alternatively: L-Tyrosine + H2O + Oxygen <=> 3-(4-Hydroxyphenyl)pyruvate + Ammonia + Hydrogen peroxide (R00729, EC 1.4.3.2). Catalysed by L-amino-acid oxidase: 119777187, 119777189, 119777195, il4i1 (119791854).
Step 2: 3-(4-Hydroxyphenyl)pyruvate => Homogentisate. 3-(4-Hydroxyphenyl)pyruvate + Oxygen <=> Homogentisate + CO2 (R02521, EC 1.13.11.27). Catalysed by 4-hydroxyphenylpyruvate dioxygenase: hpdb (119784950), hpda (119785582).
Step 3: Homogentisate => 4-Maleylacetoacetate. Homogentisate + Oxygen <=> 4-Maleylacetoacetate (R02519, EC 1.13.11.5). Catalysed by homogentisate 1,2-dioxygenase: hgd (119776189).
Step 4: 4-Maleylacetoacetate <=> 4-Fumarylacetoacetate (R03181, EC 5.2.1.2). Catalysed by maleylacetoacetate isomerase: gstz1 (119787473).
Step 5: 4-Fumarylacetoacetate => Acetoacetate + Fumarate. Acetoacetate + Fumarate <=> 4-Fumarylacetoacetate + H2O (R01364, EC 3.7.1.2). Catalysed by fumarylacetoacetase: fah (119795193).

[Catecholamine biosynthesis, tyrosine => dopamine => noradrenaline => adrenaline (module M00042, complete in this genome)]
Step 1: L-Tyrosine => 3,4-Dihydroxy-L-phenylalanine. L-Tyrosine + Oxygen <=> 3,4-Dihydroxy-L-phenylalanine + H2O (R00731, EC 1.14.18.1). Catalysed by tyrosinase: 119783464, tyr (119771817). Alternatively: Tetrahydrobiopterin + L-Tyrosine + Oxygen <=> 3,4-Dihydroxy-L-phenylalanine + Dihydrobiopterin + H2O (R01815, EC 1.14.16.2). Catalysed by tyrosine 3-monooxygenase: th (119796768), th2 (119781003).
Step 2: 3,4-Dihydroxy-L-phenylalanine => Dopamine. 3,4-Dihydroxy-L-phenylalanine <=> Dopamine + CO2 (R02080, EC 4.1.1.28). Catalysed by aromatic-L-amino-acid/L-tryptophan decarboxylase: ddc (119777131).
Step 3: Dopamine => L-Noradrenaline. Dopamine + 2 Ascorbate + Oxygen <=> L-Noradrenaline + 2 Monodehydroascorbate + H2O (R02535, EC 1.14.17.1). Catalysed by dopamine beta-monooxygenase: dbh (119782614).
Step 4: L-Noradrenaline => L-Adrenaline. S-Adenosyl-L-methionine + L-Noradrenaline <=> S-Adenosyl-L-homocysteine + L-Adrenaline (R02533, EC 2.1.1.28). Catalysed by phenylethanolamine N-methyltransferase: 119774906.

[Thyroid hormone biosynthesis, tyrosine => triiodothyronine/thyroxine (module M00043, complete in this genome)]
Step 1: L-Tyrosine => 3-Iodo-L-tyrosine. Hydroiodic acid + 3-Iodo-L-tyrosine <=> Iodine + L-Tyrosine (R03539, EC 1.11.1.8). Catalysed by thyroid peroxidase: tpo (119797839), epx (119787434).
Step 2: 3-Iodo-L-tyrosine => 3,5-Diiodo-L-tyrosine. Hydroiodic acid + 3,5-Diiodo-L-tyrosine <=> 3-Iodo-L-tyrosine + Iodine (R03973, EC 1.11.1.8). Catalysed by thyroid peroxidase: tpo, epx.
Step 3: 3,5-Diiodo-L-tyrosine => Triiodothyronine. 3-Iodo-L-tyrosine + 3,5-Diiodo-L-tyrosine + Hydrogen peroxide <=> Triiodothyronine + Dehydroalanine + 2 H2O (R03953, EC 1.11.1.8). Catalysed by thyroid peroxidase: tpo, epx.
Step 4: From the product of step 2: 3,5-Diiodo-L-tyrosine => Thyroxine. 2 3,5-Diiodo-L-tyrosine + Hydrogen peroxide <=> Thyroxine + Dehydroalanine + 2 H2O (R03208, EC 1.11.1.8). Catalysed by thyroid peroxidase: tpo, epx.

[Further reactions]
- 3,4-Dihydroxyphenylacetaldehyde => 3,4-Dihydroxyphenylacetate. 3,4-Dihydroxyphenylacetaldehyde + NAD+ + H2O <=> 3,4-Dihydroxyphenylacetate + NADH + H+ (R03300, EC 1.2.1.5). Catalysed by aldehyde dehydrogenase (NAD(P)+): aldh3b1 (119798809), aldh3b4 (119786545).
- 3,4-Dihydroxyphenylacetate => Homovanillate. S-Adenosyl-L-methionine + 3,4-Dihydroxyphenylacetate <=> S-Adenosyl-L-homocysteine + Homovanillate (R03304, EC 2.1.1.6). Catalysed by catechol O-methyltransferase: comtb (119790504), tomt (119771827).
- 3,4-Dihydroxyphenylacetaldehyde => 3,4-Dihydroxyphenylacetate. 3,4-Dihydroxyphenylacetaldehyde + NADP+ + H2O <=> 3,4-Dihydroxyphenylacetate + NADPH + H+ (R03302, EC 1.2.1.5). Catalysed by aldehyde dehydrogenase (NAD(P)+): aldh3b1, aldh3b4.
- L-Dopachrome <=> 5,6-Dihydroxyindole-2-carboxylate (R03673, EC 5.3.3.12). Catalysed by dopachrome tautomerase: dct (119793910).
- 5,6-Dihydroxyindole-2-carboxylate => 5,6-Indolequinone-2-carboxylic acid. 2 5,6-Dihydroxyindole-2-carboxylate + Oxygen <=> 2 5,6-Indolequinone-2-carboxylic acid + 2 H2O (R08965, EC 1.14.18.-). Catalysed by tyrosinase-related protein 1: 119771480.
- 5,6-Dihydroxyindole => Indole-5,6-quinone. 2 5,6-Dihydroxyindole + Oxygen <=> 2 Indole-5,6-quinone + 2 H2O (R04884, EC 1.14.18.1). Catalysed by tyrosinase: 119783464, tyr.
- L-Tyrosine => Tyramine. L-Tyrosine <=> Tyramine + CO2 (R00736, EC 4.1.1.28). Catalysed by aromatic-L-amino-acid/L-tryptophan decarboxylase: ddc.
- Tyramine => 4-Hydroxyphenylacetaldehyde. Tyramine + H2O + Oxygen <=> 4-Hydroxyphenylacetaldehyde + Ammonia + Hydrogen peroxide (R02382, EC 1.4.3.21, 1.4.3.4). Catalysed by monoamine oxidase: maoa (119777023), si:ch211-127i16.2 (119772007); primary-amine oxidase: aoc2 (119798407).
- 4-Hydroxyphenylacetaldehyde <=> 4-Hydroxyphenylacetate. 4-Hydroxyphenylacetaldehyde + NAD+ + H2O <=> 4-Hydroxyphenylacetate + NADH + H+ (R02695, EC 1.2.1.5). Catalysed by aldehyde dehydrogenase (NAD(P)+): aldh3b1, aldh3b4.
- 3-Fumarylpyruvate => Pyruvate + Fumarate. 3-Fumarylpyruvate + H2O <=> Fumarate + Pyruvate (R01085, EC 3.7.1.5). Catalysed by acylpyruvate hydrolase: fahd1 (119798317).
- Gentisate aldehyde => 2,5-Dihydroxybenzoate. 2,5-Dihydroxybenzoate + Hydrogen peroxide <=> Gentisate aldehyde + Oxygen + H2O (R02657, EC 1.2.3.1). Catalysed by aldehyde oxidase: aox6 (119791441).
- 4-Hydroxyphenylacetaldehyde <=> 4-Hydroxyphenylacetate. 4-Hydroxyphenylacetaldehyde + NADP+ + H2O <=> 4-Hydroxyphenylacetate + NADPH + H+ (R02697, EC 1.2.1.5). Catalysed by aldehyde dehydrogenase (NAD(P)+): aldh3b1, aldh3b4.
- L-Tyrosine => Dopaquinone. 3,4-Dihydroxy-L-phenylalanine + L-Tyrosine + Oxygen <=> Dopaquinone + 3,4-Dihydroxy-L-phenylalanine + H2O (R02078, EC 1.14.18.1). Catalysed by tyrosinase: 119783464, tyr.
- 3-(4-Hydroxyphenyl)pyruvate <=> 2-Hydroxy-3-(4-hydroxyphenyl)propenoate (R03342, EC 5.3.2.1). Catalysed by phenylpyruvate tautomerase: mif (119796530).
- Dopamine => 3,4-Dihydroxyphenylacetaldehyde. Dopamine + H2O + Oxygen <=> 3,4-Dihydroxyphenylacetaldehyde + Ammonia + Hydrogen peroxide (R04300, EC 1.4.3.21, 1.4.3.4). Catalysed by monoamine oxidase: maoa, si:ch211-127i16.2; primary-amine oxidase: aoc2.
- Dopamine => 3-Methoxytyramine. S-Adenosyl-L-methionine + Dopamine <=> S-Adenosyl-L-homocysteine + 3-Methoxytyramine (R04301, EC 2.1.1.6). Catalysed by catechol O-methyltransferase: comtb, tomt.
- 3-Methoxytyramine => 3-Methoxy-4-hydroxyphenylacetaldehyde. 3-Methoxytyramine + H2O + Oxygen <=> 3-Methoxy-4-hydroxyphenylacetaldehyde + Hydrogen peroxide + Ammonia (R04890, EC 1.4.3.4). Catalysed by monoamine oxidase: maoa, si:ch211-127i16.2.
- 3-Methoxy-4-hydroxyphenylacetaldehyde => Homovanillate. 3-Methoxy-4-hydroxyphenylacetaldehyde + NAD+ + H2O <=> Homovanillate + NADH + H+ (R04888, EC 1.2.1.5). Catalysed by aldehyde dehydrogenase (NAD(P)+): aldh3b1, aldh3b4.
- 3-Methoxy-4-hydroxyphenylacetaldehyde => Homovanillate. 3-Methoxy-4-hydroxyphenylacetaldehyde + NADP+ + H2O <=> Homovanillate + NADPH + H+ (R04889, EC 1.2.1.5). Catalysed by aldehyde dehydrogenase (NAD(P)+): aldh3b1, aldh3b4.
- L-Noradrenaline => 3,4-Dihydroxymandelaldehyde. L-Noradrenaline + H2O + Oxygen <=> 3,4-Dihydroxymandelaldehyde + Ammonia + Hydrogen peroxide (R02532, EC 1.4.3.4). Catalysed by monoamine oxidase: maoa, si:ch211-127i16.2.
- 3,4-Dihydroxymandelaldehyde <=> 3,4-Dihydroxymandelate. 3,4-Dihydroxymandelaldehyde + NAD+ + H2O <=> 3,4-Dihydroxymandelate + NADH + H+ (R04882, EC 1.2.1.5). Catalysed by aldehyde dehydrogenase (NAD(P)+): aldh3b1, aldh3b4.
- 3,4-Dihydroxymandelate <=> 3-Methoxy-4-hydroxymandelate. S-Adenosyl-L-methionine + 3,4-Dihydroxymandelate <=> S-Adenosyl-L-homocysteine + 3-Methoxy-4-hydroxymandelate (R04887, EC 2.1.1.6). Catalysed by catechol O-methyltransferase: comtb, tomt.
- 3,4-Dihydroxymandelaldehyde <=> 3,4-Dihydroxymandelate. 3,4-Dihydroxymandelaldehyde + NADP+ + H2O <=> 3,4-Dihydroxymandelate + NADPH + H+ (R04883, EC 1.2.1.5). Catalysed by aldehyde dehydrogenase (NAD(P)+): aldh3b1, aldh3b4.
- L-Noradrenaline => L-Normetanephrine. S-Adenosyl-L-methionine + L-Noradrenaline <=> S-Adenosyl-L-homocysteine + L-Normetanephrine (R02534, EC 2.1.1.6). Catalysed by catechol O-methyltransferase: comtb, tomt.
- L-Normetanephrine => 3-Methoxy-4-hydroxyphenylglycolaldehyde. L-Normetanephrine + H2O + Oxygen <=> 3-Methoxy-4-hydroxyphenylglycolaldehyde + Ammonia + Hydrogen peroxide (R04893, EC 1.4.3.4). Catalysed by monoamine oxidase: maoa, si:ch211-127i16.2.
- 3-Methoxy-4-hydroxyphenylglycolaldehyde => 3-Methoxy-4-hydroxymandelate. 3-Methoxy-4-hydroxyphenylglycolaldehyde + NAD+ + H2O <=> 3-Methoxy-4-hydroxymandelate + NADH + H+ (R04891, EC 1.2.1.5). Catalysed by aldehyde dehydrogenase (NAD(P)+): aldh3b1, aldh3b4.
- 3-Methoxy-4-hydroxyphenylglycolaldehyde => 3-Methoxy-4-hydroxymandelate. 3-Methoxy-4-hydroxyphenylglycolaldehyde + NADP+ + H2O <=> 3-Methoxy-4-hydroxymandelate + NADPH + H+ (R04892, EC 1.2.1.5). Catalysed by aldehyde dehydrogenase (NAD(P)+): aldh3b1, aldh3b4.
- L-Adrenaline => 3,4-Dihydroxymandelaldehyde. L-Adrenaline + H2O + Oxygen <=> 3,4-Dihydroxymandelaldehyde + Methylamine + Hydrogen peroxide (R02919, EC 1.4.3.4). Catalysed by monoamine oxidase: maoa, si:ch211-127i16.2.
- L-Adrenaline => L-Metanephrine. S-Adenosyl-L-methionine + L-Adrenaline <=> S-Adenosyl-L-homocysteine + L-Metanephrine (R02920, EC 2.1.1.6). Catalysed by catechol O-methyltransferase: comtb, tomt.
- L-Metanephrine => 3-Methoxy-4-hydroxyphenylglycolaldehyde. L-Metanephrine + H2O + Oxygen <=> 3-Methoxy-4-hydroxyphenylglycolaldehyde + Hydrogen peroxide + Methylamine (R04894, EC 1.4.3.4). Catalysed by monoamine oxidase: maoa, si:ch211-127i16.2.
- 3,4-Dihydroxyphenylethyleneglycol <=> 3,4-Dihydroxymandelaldehyde. 3,4-Dihydroxyphenylethyleneglycol + NAD+ <=> 3,4-Dihydroxymandelaldehyde + NADH + H+ (R04880, EC 1.1.1.1). Catalysed by S-(hydroxymethyl)glutathione dehydrogenase / alcohol dehydrogenase: 119776333, 119776336, 119776337, 119772619, 119772632.
- 3,4-Dihydroxyphenylethyleneglycol => 3-Methoxy-4-hydroxyphenylethyleneglycol. S-Adenosyl-L-methionine + 3,4-Dihydroxyphenylethyleneglycol <=> S-Adenosyl-L-homocysteine + 3-Methoxy-4-hydroxyphenylethyleneglycol (R04881, EC 2.1.1.6). Catalysed by catechol O-methyltransferase: comtb, tomt.

[Compounds on the reference map, across all species]
Pyruvate; Succinate; L-Tyrosine; Fumarate; Phenol; Acetoacetate; Succinate semialdehyde; 3,4-Dihydroxy-L-phenylalanine; Tyramine; Hydroquinone; Homogentisate; L-Noradrenaline; 2,5-Dihydroxybenzoate; 4-Hydroxyphenylacetate; L-Adrenaline; 4-Coumarate; Dopaquinone; 4-Maleylacetoacetate; 3,5-Diiodo-L-tyrosine; 4-Fumarylacetoacetate; 3,4-Dihydroxyphenylacetate; 3-(4-Hydroxyphenyl)pyruvate; Maleic acid; L-Dopachrome; Thyroxine; Rosmarinate; Maleylpyruvate; N-Methyltyramine; Triiodothyronine; 3-Fumarylpyruvate; 3-Iodo-L-tyrosine; 2-Oxohept-3-enedioate; 4-Chlorophenylacetate; Dopamine; 4-Hydroxyphenylacetaldehyde; (R)-3-(4-Hydroxyphenyl)lactate; 3,4-Dihydroxyphenylacetaldehyde; 3-(3,4-Dihydroxyphenyl)pyruvate; 5-Carboxy-2-oxohept-3-enedioate; 5,6-Dihydroxyindole-2-carboxylate; 5-Carboxymethyl-2-hydroxymuconate; 3-Amino-3-(4-hydroxyphenyl)propanoate; 2-Hydroxy-5-carboxymethylmuconate semialdehyde; 4-(L-Alanin-3-yl)-2-hydroxy-cis,cis-muconate 6-semialdehyde; 5-(L-Alanin-3-yl)-2-hydroxy-cis,cis-muconate 6-semialdehyde; 4-Hydroxyphenylacetyl-CoA; 2-Hydroxy-3-(4-hydroxyphenyl)propenoate; 3,4-Dihydroxyphenylethyleneglycol; 3,4-Dihydroxymandelaldehyde; 5,6-Dihydroxyindole; Indole-5,6-quinone; 3,4-Dihydroxymandelate; 3-Methoxy-4-hydroxyphenylacetaldehyde; Homovanillate; 3-Methoxy-4-hydroxyphenylglycolaldehyde; 3-Methoxy-4-hydroxymandelate; Gentisate aldehyde; 3-Methoxytyramine; L-Metanephrine; L-Normetanephrine; 3-Hydroxyphenylacetate; 3-Methoxy-4-hydroxyphenylethyleneglycol; 4-Hydroxyphenylacetylglutamic acid; p-Hydroxyphenylacetylglycine; 2-Hydroxyhepta-2,4-dienedioate; 2-Carboxy-2,3-dihydro-5,6-dihydroxyindole; 4-Hydroxyphenylethanol; Salidroside; Stizolobate; Stizolobinate; Hordenine; 2,4-Dihydroxyhept-2-enedioate; 3,4-Dihydroxyphenylpropanoate; Cysteinyldopa; Phaeomelanin; Eumelanin; 5,6-Indolequinone-2-carboxylic acid; (R)-3-(3,4-Dihydroxyphenyl)lactate

[Modules complete in this genome]
- Thyroid hormone biosynthesis, tyrosine => triiodothyronine/thyroxine (M00043)
- Catecholamine biosynthesis, tyrosine => dopamine => noradrenaline => adrenaline (M00042)
- Tyrosine degradation, tyrosine => homogentisate (M00044)

[Related pathways]
- Citrate cycle (TCA cycle); Phenylalanine metabolism; Phenylalanine, tyrosine and tryptophan biosynthesis; Pyruvate metabolism; Butanoate metabolism
